EMBL GEMs Orrella dioscoreae: Threonine and Lysine Metabolism
Organism: Orrella dioscoreae
13 reactions and 24 genes.
The model file names no subsystems; reactions are grouped by the subsystem or pathway that their identifiers have in BiGG, VMH, KEGG or MetaCyc, so a group may be only a fragment of its pathway.

1. Aspartate-semialdehyde dehydrogenase, EC 1.2.1.11
   L-Aspartate 4-semialdehyde + NADP+ + Phosphate ⇌ 4-Phospho-L-aspartate + H+ + NADPH  (cytosol)
   Genes: WP_067758525.1

2. Aspartate kinase, EC 2.7.2.4
   L-Aspartate + ATP ⇌ 4-Phospho-L-aspartate + ADP  (cytosol)
   Genes: WP_067754851.1

3. L-allo-threonine dehydrogenase, EC 1.1.1.381
   L-Allo-threonine + NADP+ ⇌ L-2-Amino-3-oxobutanoate + H+ + NADPH  (cytosol)
   Genes: WP_067755038.1 or WP_067759135.1

4. Dihydrodipicolinate synthase
   L-Aspartate 4-semialdehyde + Pyruvate → 2,3-Dihydrodipicolinate + H+ + 2 H2O  (cytosol)
   Genes: WP_067750296.1 or WP_067752608.1 or WP_067753692.1 or WP_067756036.1 or WP_067757519.1 or WP_098021017.1

5. Dihydrodipicolinate reductase (NADPH), EC 1.3.1.26
   2,3-Dihydrodipicolinate + H+ + NADPH → NADP+ + 2,3,4,5-Tetrahydrodipicolinate  (cytosol)
   Genes: WP_067750479.1

6. Tetrahydrodipicolinate succinylase, EC 2.3.1.117
   H2O + Succinyl-CoA + 2,3,4,5-Tetrahydrodipicolinate → CoA + N-Succinyl-2-L-amino-6-oxoheptanedioate  (cytosol)
   Genes: WP_067751566.1 or WP_067752960.1

7. Succinyldiaminopimelate transaminase, EC 2.6.1.17
   2-Oxoglutarate + N-Succinyl-LL-2,6-diaminoheptanedioate ⇌ L-Glutamate + N-Succinyl-2-L-amino-6-oxoheptanedioate  (cytosol)
   Genes: WP_067750277.1 or WP_067755079.1 or WP_098020883.1

8. Homoserine kinase, EC 2.7.1.39
   ATP + L-Homoserine → ADP + H+ + O-Phospho-L-homoserine  (cytosol)
   Genes: WP_067759891.1

9. Threonine synthase, EC 4.2.3.1
   H2O + O-Phospho-L-homoserine → Phosphate + L-Threonine  (cytosol)
   Genes: WP_067759480.1

10. Succinyl-diaminopimelate desuccinylase, EC 3.5.1.18
   H2O + N-Succinyl-LL-2,6-diaminoheptanedioate → LL-2,6-Diaminoheptanedioate + Succinate  (cytosol)
   Genes: WP_067752958.1 or WP_067753286.1

11. Diaminopimelate epimerase, EC 5.1.1.7
   LL-2,6-Diaminoheptanedioate ⇌ Meso-2,6-Diaminoheptanedioate  (cytosol)
   Genes: WP_067757573.1

12. Diaminopimelate decarboxylase, EC 4.1.1.20
   Meso-2,6-Diaminoheptanedioate + H+ → CO2 + L-Lysine  (cytosol)
   Genes: WP_067758119.1 or WP_067758852.1

13. Lysine decarboxylase, EC 4.1.1.18
   H+ + L-Lysine → 1,5-Diaminopentane + CO2  (cytosol)
   Genes: WP_067754509.1

Genes: WP_067758525.1, WP_067754851.1, WP_067755038.1, WP_067759135.1, WP_067758119.1, WP_067758852.1, WP_067757573.1, WP_067750479.1, WP_067750296.1, WP_067752608.1, WP_067753692.1, WP_067756036.1, WP_067757519.1, WP_098021017.1, WP_067759891.1, WP_067754509.1, WP_067752958.1, WP_067753286.1, WP_067750277.1, WP_067755079.1, WP_098020883.1, WP_067751566.1, WP_067752960.1, WP_067759480.1